A KEGG organism pathway
Organism: Dyella jiangningensis (Prokaryotes > Bacteria > other Gammaproteobacteria > Dyella)
Derived from the reference map by orthology, which does not show that the pathway is active here.

Reactions:
* epsilon-Caprolactone => 6-Hydroxyhexanoic acid. epsilon-Caprolactone + H2O <=> 6-Hydroxyhexanoic acid (R03751, EC 3.1.1.83). Catalysed by epsilon-lactone hydrolase: CH75_16070.
* 6-Hydroxyhexanoic acid => Adipate semialdehyde. 6-Hydroxyhexanoic acid + NADP+ <=> Adipate semialdehyde + NADPH + H+ (R05231, EC 1.1.1.2). Catalysed by alcohol dehydrogenase (NADP+): CH75_09660.
* 5-Carboxy-2-pentenoyl-CoA => (3S)-3-Hydroxyadipyl-CoA. 5-Carboxy-2-pentenoyl-CoA + H2O <=> (3S)-3-Hydroxyadipyl-CoA (R06942, EC 4.2.1.17). Catalysed by 3-hydroxyacyl-CoA dehydrogenase / enoyl-CoA hydratase / 3-hydroxybutyryl-CoA epimerase: CH75_10825.
* (3S)-3-Hydroxyadipyl-CoA => 3-Oxoadipyl-CoA. (3S)-3-Hydroxyadipyl-CoA + NAD+ <=> 3-Oxoadipyl-CoA + NADH + H+ (R06941, EC 1.1.1.35). Catalysed by 3-hydroxyacyl-CoA dehydrogenase / enoyl-CoA hydratase / 3-hydroxybutyryl-CoA epimerase: CH75_10825.

The pathway described above: Caprolactam degradation - Dyella jiangningensis
KEGG pathway dji00930
Class: Metabolism > Xenobiotics biodegradation and metabolism
